CTP biosynthesis via de novo pathway in Moheibacter sediminis

Class: Pyrimidine metabolism. Proteins placed by automatic annotation (unreviewed entries).

Sub-pathway: UDP from UMP (UMPK route)
Step 1 of 1: UMP kinase (EC 2.7.4.22). Genes: pyrH (SAMN06296427_107120, A0A1W2BTC9)
  UMP + ATP = UDP + ADP [RHEA:24400]

Sub-pathway: CTP from UDP
Step 2 of 2: CTP synthase (glutamine hydrolyzing) (EC 6.3.4.2). Genes: pyrG (SAMN06296427_11098, A0A1W2CI90)
  UTP + L-glutamine + ATP + H2O = CTP + L-glutamate + ADP + phosphate + 2 H(+) [RHEA:26426]
  UTP + NH4(+) + ATP = CTP + ADP + phosphate + 2 H(+) [RHEA:16597]
  L-glutamine + H2O = L-glutamate + NH4(+) [RHEA:15889]
